One subsystem of AGORA2 Staphylococcus cohnii hu 01, a genome-scale metabolic model of Staphylococcus cohnii hu 01, version 2.01: 32 reactions and 39 genes.

- 2-Hydroxy-3-keto-5-methylthiopentenyl-1-phosphate => 2,3-diketo-5-methylthio-1-phosphopentane in the cytosol. 2-Hydroxy-3-keto-5-methylthiopentenyl-1-phosphate isomerase (EC 5.3.2.5), encoded by g.213837.CDS.2591.
- 2,3-diketo-5-methylthio-1-phosphopentane + Water => 1,2-Dihydroxy-5-(Methylthio)Pent-1-En-3-One + proton + hydrogenphosphate in the cytosol. Acireductone Synthase (Homo Sapiens), encoded by g.213837.CDS.2723.
- 1,2-Dihydroxy-5-(Methylthio)Pent-1-En-3-One + O2 => 2-keto-4-methylthiobutyrate + Formate + proton in the cytosol. Acireductone Dixoygenase 1 (Homo Sapiens), encoded by g.213837.CDS.2894.
- 2-keto-4-methylthiobutyrate + L-glutamate => 2-Oxoglutarate + L-methionine in the cytosol. 2-keto-4-methylthiobutyrate transamination (EC 2.6.1.5, 2.6.1.57), encoded by g.213837.CDS.2420.
- ATP + Water + L-methionine => S-Adenosyl-L-methionine + hydrogenphosphate + Diphosphate in the cytosol. Methionine Adenosyltransferase (EC 2.5.1.6), encoded by g.213837.CDS.1243.
- 5 Methyltetrahydropteroyltri L glutamate + S-Adenosyl-L-homocysteine + proton <=> S-Adenosyl-L-methionine + Tetrahydropteroyltri L glutamate in the cytosol. Methyltransferase (EC 2.1.1.-), encoded by g.213837.CDS.3694.
- S-Adenosyl-L-methionine + DNA cytosine => S-Adenosyl-L-homocysteine + DNA 5-methylcytosine + proton in the cytosol. S-Adenosyl-L-methionine DNA cytosine-5--methyltransferase, encoded by g.213837.CDS.503.
- S-Adenosyl-L-homocysteine + Water <=> Adenosine + L-homocysteine in the cytosol. Adenosylhomocysteinase (EC 3.3.1.1), encoded by g.213837.CDS.1082 or g.213837.CDS.1501 or g.213837.CDS.768 or g.213837.CDS.2780 or g.213837.CDS.3260 or g.213837.CDS.4097 or g.213837.CDS.4896.
- O-Acetyl-L-homoserine + Reduced thioredoxin + thiosulfate(2-) <=> Acetate + proton + L-homocysteine + Sulfite + Oxidized thioredoxin in the cytosol. O-Acetyl-L-homoserine acetate-lyase (EC 2.5.1.49), encoded by g.213837.CDS.2631 or g.213837.CDS.1028.
- O-Acetyl-L-serine + Reduced thioredoxin + thiosulfate(2-) <=> Acetate + L-cysteine + proton + Sulfite + Oxidized thioredoxin in the cytosol. cysteine synthase (Thiosulfate) (EC 2.5.1.47), encoded by g.213837.CDS.4888 or g.213837.CDS.1900.
- L-cysteine + Water => Hydrogen sulfide + Ammonium + Pyruvate in the cytosol. Cysteine Desulfhydrase (EC 4.4.1.1), encoded by g.213837.CDS.939 or g.213837.CDS.2972.
- O-Acetyl-L-homoserine + Hydrogen sulfide => Acetate + proton + L-homocysteine in the cytosol. O-acetylhomoserine (thiol)-lyase (EC 2.5.1.49), encoded by g.213837.CDS.2631 or g.213837.CDS.1028.
- L-homocysteine + L-serine => L-cystathionine + Water in the cytosol. Cystathionine Beta-Synthase (EC 4.2.1.22), encoded by g.213837.CDS.376 or g.213837.CDS.376.
- L-cystathionine + Water => 2-Oxobutanoate + L-cysteine + Ammonium in the cytosol. Cystathionine G-Lyase (EC 4.4.1.1), encoded by g.213837.CDS.939.
- O-Acetyl-L-homoserine + L-cysteine => Acetate + L-cystathionine + proton in the cytosol. O-Acetyl-L-homoserine succinate-lyase (adding cysteine) (EC 2.5.1.48), encoded by g.213837.CDS.2631.
- L-cystathionine + Water => L-homocysteine + Ammonium + Pyruvate in the cytosol. cystathionine b-lyase (EC 4.4.1.8), encoded by g.213837.CDS.2972.
- 5-Methyltetrahydrofolate + L-homocysteine => proton + L-methionine + 5,6,7,8-Tetrahydrofolate in the cytosol. Methionine Synthase (EC 2.1.1.13), encoded by g.213837.CDS.2699.
- L-Methionine Sulfoxide + Reduced thioredoxin <=> Water + L-methionine + Oxidized thioredoxin in the cytosol. L-methionine-S-oxide reductase, reversible (EC 1.8.4.13, 1.8.4.14), encoded by g.213837.CDS.1070 or g.213837.CDS.5442.
- 5 Methyltetrahydropteroyltri L glutamate + L-homocysteine => L-methionine + Tetrahydropteroyltri L glutamate in the cytosol. 5 methyltetrahydropteroyltriglutamate homocysteine S methyltransferase (EC 2.1.1.14), encoded by g.213837.CDS.3694.
- L-cysteine + O-Succinyl-L-homoserine <=> L-cystathionine + proton + Succinate in the cytosol. O-succinylhomoserine lyase reversible (EC 4.2.99.9), encoded by g.213837.CDS.2631.
- O-Acetyl-L-serine + Hydrogen sulfide => Acetate + L-cysteine + proton in the cytosol. cysteine synthase (EC 2.5.1.47), encoded by g.213837.CDS.4888 or g.213837.CDS.1900.
- Hydrogen sulfide + O-Succinyl-L-homoserine => proton + L-homocysteine + Succinate in the cytosol. O-succinylhomoserine lyase (H2S), irreversible (EC 4.2.99.9), encoded by g.213837.CDS.1028.
- S-Adenosyl-L-homocysteine + Water <=> Adenine + S-Ribosyl-L-homocysteine in the cytosol. S-adenosylhomocysteine nucleosidase reversible (EC 3.2.2.9), encoded by g.213837.CDS.15 and g.213837.CDS.15.
- S-Ribosyl-L-homocysteine => 4,5-dihydroxy-2,3-pentanedione + L-homocysteine in the cytosol. S-ribosylhomocysteine cleavage enzyme (EC 4.4.1.21), encoded by g.213837.CDS.1095.
- Acetyl-CoA + L-homoserine <=> O-Acetyl-L-homoserine + Coenzyme A in the cytosol. homoserine O-trans-acetylase (EC 2.3.1.31), encoded by g.213837.CDS.4346 or g.213837.CDS.2498.
- L-homoserine + Succinyl-CoA => Coenzyme A + O-Succinyl-L-homoserine in the cytosol. homoserine O-succinyltransferase (EC 2.3.1.46), encoded by g.213837.CDS.1795.
- Water + O-Succinyl-L-homoserine => 2-Oxobutanoate + proton + Ammonium + Succinate in the cytosol. O-succinylhomoserine lyase (elimination), encoded by g.213837.CDS.2631.
- 3-Mercaptolactate + Nicotinamide adenine dinucleotide <=> proton + 3-mercaptopyruvate + Nicotinamide adenine dinucleotide - reduced in the cytosol. 3-Mercaptolactate:NAD+ Oxidoreductase (EC 1.1.1.27), encoded by g.213837.CDS.1395 or g.213837.CDS.926 or g.213837.CDS.3745.
- hydrogen cyanide + 3-mercaptopyruvate => proton + Pyruvate + thiocyanate in the cytosol. 3-Mercaptopyruvate Sulfurtransferase (EC 2.8.1.2), encoded by g.213837.CDS.2827.
- Phosphoadenosine phosphosulfate + Reduced thioredoxin => 2 proton + adenosine 3,5-bismonophosphate(4-) + Sulfite + Oxidized thioredoxin in the cytosol. RE3009C, encoded by g.213837.CDS.4438 and g.213837.CDS.4438.
- Acetyl-CoA + L-serine => O-Acetyl-L-serine + Coenzyme A in the cytosol. Serine acetyltransferase (EC 2.3.1.30), encoded by g.213837.CDS.1508.
- L-serine => Ammonium + Pyruvate in the cytosol. L-Serine Ammonia-Lyase Ec:4.3.1.17, encoded by (g.213837.CDS.202 or g.213837.CDS.5386) and (g.213837.CDS.5017 or g.213837.CDS.76).

Subsystem: Methionine and cysteine metabolism